Organism: Manihot esculenta
Source: MapMan bin assignment (MapMan store resource 540)

Photoreceptor (2):
LOC110611034, LOC110626739

Regulatory protein kinase (1):
LOC110611317

Signalling factor (6):
LOC110615119, LOC110618722, LOC110617004, LOC110613293, manes.10g056600, LOC110600021

Signalling factor (1):
LOC110609882

MapMan bin: External stimuli response > light > UV-A/blue light > phototropin-mediated photoperception
Identifier: 26.1.2.2
Parent bin: External stimuli response > light > UV-A/blue light
Child terms with annotated genes: External stimuli response > light > UV-A/blue light > phototropin-mediated photoperception > phototropin photoreceptor (2); External stimuli response > light > UV-A/blue light > phototropin-mediated photoperception > regulatory protein kinase (BLUS) (1); External stimuli response > light > UV-A/blue light > phototropin-mediated photoperception > phototropin signalling factor (PKS) (6); External stimuli response > light > UV-A/blue light > phototropin-mediated photoperception > phototropin signalling factor (RPT2) (1)
